D-alanine biosynthesis in Microbacterium protaetiae

Class: Amino-acid biosynthesis. Proteins placed by automatic annotation (unreviewed entries).

Sub-pathway: D-alanine from L-alanine
Step 1 of 1: alanine racemase (EC 5.1.1.1). Genes: alr (ET475_02090, A0A4P6EAA8), alr (ET475_02700, A0A4P6EMD8)
  L-alanine = D-alanine [RHEA:20249]
